lipid IVA biosynthesis

Organism: Sorghum bicolor
Source: SorghumBicolorCyc table of 20230103 (computationally predicted pathway/genome database)

Identifier: NAGLIPASYN-PWY
Synonyms: lipid-A-precursor biosynthesis (E. coli)
Pathway class: Lipid IVA Biosynthesis
Linked pathways: UDP-N-acetyl-α-D-glucosamine -> UDP-N-acetyl-D-glucosamine biosynthesis I; lipid IVA (E. coli) -> Kdo transfer to lipid IVA I; a (3R)-3-hydroxytetradecanoyl-[acp] -> palmitate biosynthesis II (bacteria and plants)
Evidence in the reference record: experimental

Summary (from the reference record of this pathway):
Lipid A is a major cell envelop component of Gram-negative bacteria. There is no evidence of existence of lipid A in plants. However many gene homologous of the pathway have been identified from the Arabidopsis genome. It suggests that plants may use a similar pathway in synthesizing structural-similar compounds.

Reactions in order:
1. UDP-N-acetyl-α-D-glucosamine + a (3R)-3-hydroxytetradecanoyl-[acp] => UDP-3-O-[(3R)-3-hydroxymyristoyl]-N-acetyl-α-D-glucosamine + a soluble [acyl-carrier protein] (EC 2.3.1.129; UDPNACETYLGLUCOSAMACYLTRANS-RXN)
   enzyme: UDP-N-acetylglucosamine acyltransferase, encoded by Sobic.003G279900
2. UDP-3-O-[(3R)-3-hydroxymyristoyl]-N-acetyl-α-D-glucosamine + H2O => UDP-3-O-[(3R)-3-hydroxymyristoyl]-α-D-glucosamine + acetate (EC 3.5.1.108; UDPACYLGLCNACDEACETYL-RXN)
   enzyme: UDP-3-O-acyl-N-acetylglucosamine deacetylase, encoded by Sobic.001G451100
3. a (3R)-3-hydroxytetradecanoyl-[acp] + UDP-3-O-[(3R)-3-hydroxymyristoyl]-α-D-glucosamine => UDP-2-N,3-O-bis[(3R)-3-hydroxytetradecanoyl]-α-D-glucosamine + a soluble [acyl-carrier protein] + H+ (EC 2.3.1.191; UDPHYDROXYMYRGLUCOSAMNACETYLTRANS-RXN)
   enzyme: UDP-3-O-(3-hydroxymyristoyl)glucosamine N-acyltransferase, encoded by Sobic.002G131300
4. H2O + UDP-2-N,3-O-bis[(3R)-3-hydroxytetradecanoyl]-α-D-glucosamine => 2 H+ + lipid X (E. coli) + UMP (EC 3.6.1.54; LIPIDXSYNTHESIS-RXN)
   no enzyme is linked to this step in the database
5. lipid X (E. coli) + UDP-2-N,3-O-bis[(3R)-3-hydroxytetradecanoyl]-α-D-glucosamine => lipid A disaccharide (E. coli) + UDP + H+ (EC 2.4.1.182; LIPIDADISACCHARIDESYNTH-RXN)
   enzyme: lipid A disaccharide synthase, encoded by Sobic.003G297700
6. lipid A disaccharide (E. coli) + ATP => lipid IVA (E. coli) + ADP + H+ (EC 2.7.1.130; TETRAACYLDISACC4KIN-RXN)
   enzyme: tetraacyldisaccharide 4'-kinase, encoded by Sobic.008G152500

Genes (5): Sobic.003G279900, Sobic.001G451100, Sobic.002G131300, Sobic.003G297700, Sobic.008G152500
